A KEGG organism pathway
Organism: Kushneria konosiri (Prokaryotes > Bacteria > other Gammaproteobacteria > Kushneria)
The steps and any description are KEGG's general ones. This genome's genes are matched to them by orthology.

## Reaction sequence 1
(1) UDP-glucose => UDP-glucuronate. UDP-glucose + H2O + 2 NAD+ <=> UDP-glucuronate + 2 NADH + 2 H+ (R00286, EC 1.1.1.22). Catalysed by UDPglucose 6-dehydrogenase: B9G99_05060, B9G99_14795.
(2) UDP-glucuronate <=> UDP-D-galacturonate (R01385, EC 5.1.3.6). Catalysed by UDP-glucuronate 4-epimerase: B9G99_08600.

## Further reactions
  L-Gulonate <=> L-Gulono-1,4-lactone. L-Gulono-1,4-lactone + H2O <=> L-Gulonate (R02933, EC 3.1.1.17). Catalysed by gluconolactonase: B9G99_13530, B9G99_09070.
  L-Galactose => L-Galactono-1,4-lactone. L-Galactose + NAD+ <=> L-Galactono-1,4-lactone + NADH + H+ (R07675, EC 1.1.1.122). Catalysed by D-threo-aldose 1-dehydrogenase: B9G99_12755.
  D-Glucuronolactone <=> D-Glucarate. D-Glucuronolactone + NAD+ + 2 H2O <=> D-Glucarate + NADH + H+ (R02957, EC 1.2.1.3). Catalysed by aldehyde dehydrogenase (NAD+): B9G99_06675.
  D-Glucarate <=> 5-Dehydro-4-deoxy-D-glucarate. D-Glucarate <=> 5-Dehydro-4-deoxy-D-glucarate + H2O (R02752, EC 4.2.1.40). Catalysed by glucarate dehydratase: gudD (B9G99_15885).
  5-Dehydro-4-deoxy-D-glucarate <=> 2,5-Dioxopentanoate. 5-Dehydro-4-deoxy-D-glucarate <=> 2,5-Dioxopentanoate + H2O + CO2 (R02279, EC 4.2.1.41). Catalysed by 5-dehydro-4-deoxyglucarate dehydratase: B9G99_15905.
  2,5-Dioxopentanoate <=> 2-Oxoglutarate. 2,5-Dioxopentanoate + NADP+ + H2O <=> 2-Oxoglutarate + NADPH + H+ (R00264, EC 1.2.1.26, 1.2.1.3). Catalysed by aldehyde dehydrogenase (NAD+): B9G99_06675; 2,5-dioxopentanoate dehydrogenase: B9G99_15880.
  D-Glucarate <=> 2-Dehydro-3-deoxy-D-glucarate. D-Glucarate <=> 2-Dehydro-3-deoxy-D-glucarate + H2O (R08056, EC 4.2.1.40). Catalysed by glucarate dehydratase: gudD.
  D-Galacturonate => D-Galactaro-1,5-lactone. D-Galacturonate + NAD+ <=> D-Galactaro-1,5-lactone + NADH + H+ (R10841, EC 1.1.1.203). Catalysed by uronate dehydrogenase: B9G99_15955.
  D-Galactaro-1,5-lactone <=> D-Galactaro-1,4-lactone (R10846, EC 5.4.1.4). Catalysed by D-galactarolactone isomerase: B9G99_13550.
  3-Dehydro-L-gulonate <=> (4R,5S)-4,5,6-Trihydroxy-2,3-dioxohexanoate. 3-Dehydro-L-gulonate + NAD+ <=> (4R,5S)-4,5,6-Trihydroxy-2,3-dioxohexanoate + NADH + H+ (R02637, EC 1.1.1.130). Catalysed by 3-dehydro-L-gulonate 2-dehydrogenase: B9G99_15925.
  3-Dehydro-L-gulonate <=> (4R,5S)-4,5,6-Trihydroxy-2,3-dioxohexanoate. 3-Dehydro-L-gulonate + NADP+ <=> (4R,5S)-4,5,6-Trihydroxy-2,3-dioxohexanoate + NADPH + H+ (R02639, EC 1.1.1.130). Catalysed by 3-dehydro-L-gulonate 2-dehydrogenase: B9G99_15925.
  D-Galactarate <=> 5-Dehydro-4-deoxy-D-glucarate. D-Galactarate <=> 5-Dehydro-4-deoxy-D-glucarate + H2O (R05608, EC 4.2.1.42). Catalysed by L-talarate/galactarate dehydratase: B9G99_15910.

The pathway described above: Ascorbate and aldarate metabolism - Kushneria konosiri
KEGG pathway kus00053
Class: Metabolism > Carbohydrate metabolism

## Modules complete in this genome
  UDP-GlcA/GalA biosynthesis, UDP-Glc => UDP-GlcA => UDP-GalA (M00999)
